Glutathione redox reactions II

Organism: Oryza australiensis
Source: Plant Reactome R-OAU-1119298

Inferred computationally, by protein orthology, from the curated rice pathway; names of forms and residue numbers follow that pathway's proteins.

Parent pathway: Cofactor biosyntheses

Steps:

Step 1: Glutathione-disulfide reductase
GSSG + NADPH + H+ => 2 GSH + NADP+
Compartment: cytosol
Catalyst: Glutathione-disulfide reductase., glutathione-disulfide reductase (NADPH) activity (EC 1.8.1.7)
Where:
  GSSG = glutathione disulfide(2-)
  GSH = glutathionate(1-)
  Glutathione-disulfide reductase. = any of Homologues of glutathione-disulfide reductase (LOC_OS02G56850.1), Homologues of glutathione-disulfide reductase (LOC_OS03G06740.1)
  Homologues of glutathione-disulfide reductase (LOC_OS02G56850.1) = any of AuLcomp9605_c0_seq1, AuLcomp9607_c0_seq1
  Homologues of glutathione-disulfide reductase (LOC_OS03G06740.1) = any of AuLcomp11455_c1_seq2, AuLcomp11455_c1_seq1
Follows, from another pathway: glutathione peroxidase (in Glutathione redox reactions I)
Leads on, in another pathway, to: glutathione peroxidase (in Glutathione redox reactions I)

Genes (4): AuLcomp11455_c1_seq1, AuLcomp11455_c1_seq2, AuLcomp9605_c0_seq1, AuLcomp9607_c0_seq1